Prephenate biosynthesis in Theobroma cacao

Class: Metabolic intermediate biosynthesis. Proteins placed by automatic annotation (unreviewed entries).

Sub-pathway: prephenate from chorismate
Step 1 of 1: chorismate mutase (EC 5.4.99.5). Genes: TCM_011609 (A0A061EB01), TCM_018676 (A0A061EGN9), TCM_036909 (A0A061GQD1)
  chorismate = prephenate [RHEA:13897]
